Organism: Micromonospora chaiyaphumensis. Proteins placed by automatic annotation (unreviewed entries).

Sub-pathway: (S)-tetrahydrodipicolinate from L-aspartate
Step 1 of 4: aspartate kinase (EC 2.7.2.4). Genes: GA0070214_10855 (A0A1C4YD98)
  L-aspartate + ATP = 4-phospho-L-aspartate + ADP [RHEA:23776]
Step 2 of 4: aspartate-semialdehyde dehydrogenase (EC 1.2.1.11). Genes: asd (GA0070214_10856, A0A1C4YDA8), asd (GA0070214_11488, A0A1C4ZFV6)
  L-aspartate 4-semialdehyde + phosphate + NADP(+) = 4-phospho-L-aspartate + NADPH + H(+) [RHEA:24284]
Step 3 of 4: 4-hydroxy-tetrahydrodipicolinate synthase (EC 4.3.3.7). Genes: dapA (GA0070214_11019, A0A1C4YV02)
  L-aspartate 4-semialdehyde + pyruvate = (2S,4S)-4-hydroxy-2,3,4,5-tetrahydrodipicolinate + H2O + H(+) [RHEA:34171]
Step 4 of 4: 4-hydroxy-tetrahydrodipicolinate reductase (EC 1.17.1.8). Genes: dapB (GA0070214_11035, A0A1C4YV15)
  (S)-2,3,4,5-tetrahydrodipicolinate + NADP(+) + H2O = (2S,4S)-4-hydroxy-2,3,4,5-tetrahydrodipicolinate + NADPH + H(+) [RHEA:35331]
  (S)-2,3,4,5-tetrahydrodipicolinate + NAD(+) + H2O = (2S,4S)-4-hydroxy-2,3,4,5-tetrahydrodipicolinate + NADH + H(+) [RHEA:35323]

Sub-pathway: LL-2,6-diaminopimelate from (S)-tetrahydrodipicolinate (succinylase route)
Step 1 of 3: 2,3,4,5-tetrahydropyridine-2,6-dicarboxylate N-succinyltransferase (EC 2.3.1.117). Genes: dapD (GA0070214_104181, A0A1C4WNQ5)
  (S)-2,3,4,5-tetrahydrodipicolinate + succinyl-CoA + H2O = (S)-2-succinylamino-6-oxoheptanedioate + CoA [RHEA:17325]

Sub-pathway: DL-2,6-diaminopimelate from LL-2,6-diaminopimelate
Step 1 of 1: diaminopimelate epimerase (EC 5.1.1.7). Genes: dapF (GA0070214_112149, A0A1C4Z9G7)
  (2S,6S)-2,6-diaminopimelate = meso-2,6-diaminopimelate [RHEA:15393]

Sub-pathway: L-lysine from DL-2,6-diaminopimelate
Step 1 of 1: diaminopimelate decarboxylase (EC 4.1.1.20). Genes: lysA (GA0070214_10432, A0A1C4WJP1)
  meso-2,6-diaminopimelate + H(+) = L-lysine + CO2 [RHEA:15101]

Pathway: L-lysine biosynthesis via DAP pathway (amino-acid biosynthesis) in Micromonospora chaiyaphumensis.
